Sulfur relay system - Phlebotomus papatasi
KEGG pathway ppap04122
Organism: Phlebotomus papatasi (Eukaryotes > Animals > Insects > Diptera)
Genes are placed on KEGG's reference pathway by orthology. The organism may not use every step.
Only part of this genome's gene assignments is listed here.
Class: Genetic Information Processing > Folding, sorting and degradation

## Interactions and regulation (reference wiring, genes placed by orthology)
  Ctu1 activates Ctu2.
  Nfs1 activates Uba4.
  Urm1 activates Uba4.
  Mocs2B binds Uba4 and Mocs2A.

## Genes
  Mocs2B (129800092): molybdopterin synthase catalytic subunit [K03635; EC 2.8.1.12]
  Nfs1 (129806489): cysteine desulfurase [K04487; EC 2.8.1.7]
  Uba4 (129809948): adenylyltransferase and sulfurtransferase [K11996; EC 2.7.7.80, 2.8.1.11]
  Urm1 (129804689): ubiquitin related modifier 1 [K12161]
  Ctu1 (129803936): cytoplasmic tRNA 2-thiolation protein 1 [K14168; EC 2.7.7.-]
  Ctu2 (129801541): cytoplasmic tRNA 2-thiolation protein 2 [K14169]
  Mocs2A (129800093): molybdopterin synthase sulfur carrier subunit [K21232]
